A KEGG organism pathway
Organism: Streptomyces bingchenggensis (Prokaryotes > Bacteria > Actinomycetota > Streptomyces)
Genes are placed on KEGG's reference pathway by orthology. The organism may not use every step.

## Genes
  SBI_03785: teichoic acid linkage unit synthesis [K02851; EC 2.7.8.33, 2.7.8.35]

The pathway described above: O-Antigen repeat unit biosynthesis - Streptomyces bingchenggensis
KEGG pathway sbh00542
Class: Metabolism > Glycan biosynthesis and metabolism
